Organism: Rhabdonatronobacter sediminivivens. Proteins placed by automatic annotation (unreviewed entries).

Sub-pathway: dUMP from dCTP (dUTP route)
Step 2 of 2: dUTP diphosphatase (EC 3.6.1.23). Genes: dut (HUK65_12595, A0A7Z0I0S9)
  dUTP + H2O = dUMP + diphosphate + H(+) [RHEA:10248]

Pathway: dUMP biosynthesis (pyrimidine metabolism) in Rhabdonatronobacter sediminivivens.
